MapMan bin: Carbohydrate metabolism > starch metabolism > degradation > dephosphorylation > phosphoglucan phosphatase (LSF2)
Species: Lotus japonicus
Database: MapMan bin assignment (PLAZA 5.0)
Identifier: 3.2.3.2.2
Parent bin: Carbohydrate metabolism > starch metabolism > degradation > dephosphorylation

Genes assigned to this bin (1):
- Lj1g0027937
